# Riboflavin metabolism - Prevotella multiformis
KEGG pathway pmuf00740
Organism: Prevotella multiformis (Prokaryotes > Bacteria > Bacteroidota > Prevotella)
The steps and any description are KEGG's general ones. This genome's genes are matched to them by orthology.
Only part of this genome's gene assignments is listed here.
Class: Metabolism > Metabolism of cofactors and vitamins

Riboflavin biosynthesis, plants and bacteria, GTP => riboflavin/FMN/FAD (module M00125, partly present)
1. GTP => 2,5-Diamino-6-(5-phospho-D-ribosylamino)pyrimidin-4(3H)-one. GTP + 4 H2O <=> Formate + 2,5-Diamino-6-(5-phospho-D-ribosylamino)pyrimidin-4(3H)-one + 2 Orthophosphate (R00425, EC 3.5.4.25). Catalysed by 3,4-dihydroxy 2-butanone 4-phosphate synthase / GTP cyclohydrolase II: J4864_00920.
2. 2,5-Diamino-6-(5-phospho-D-ribosylamino)pyrimidin-4(3H)-one => 5-Amino-6-(5'-phosphoribosylamino)uracil. 2,5-Diamino-6-(5-phospho-D-ribosylamino)pyrimidin-4(3H)-one + H2O <=> 5-Amino-6-(5'-phosphoribosylamino)uracil + Ammonia (R03459, EC 3.5.4.26). Catalysed by diaminohydroxyphosphoribosylaminopyrimidine deaminase / 5-amino-6-(5-phosphoribosylamino)uracil reductase: ribD (J4864_05725).
3. 5-Amino-6-(5'-phosphoribosylamino)uracil => 5-Amino-6-(5'-phospho-D-ribitylamino)uracil. 5-Amino-6-(5'-phospho-D-ribitylamino)uracil + NADP+ <=> 5-Amino-6-(5'-phosphoribosylamino)uracil + NADPH + H+ (R03458, EC 1.1.1.193). Catalysed by diaminohydroxyphosphoribosylaminopyrimidine deaminase / 5-amino-6-(5-phosphoribosylamino)uracil reductase: ribD.
4. 5-Amino-6-(5'-phospho-D-ribitylamino)uracil => 5-Amino-6-(1-D-ribitylamino)uracil. Reaction R07280.
5. New starting compound: D-Ribulose 5-phosphate => L-3,4-Dihydroxybutan-2-one 4-phosphate. D-Ribulose 5-phosphate <=> L-3,4-Dihydroxybutan-2-one 4-phosphate + Formate (R07281, EC 4.1.99.12). Catalysed by 3,4-dihydroxy 2-butanone 4-phosphate synthase / GTP cyclohydrolase II: J4864_00920.
6. 5-Amino-6-(1-D-ribitylamino)uracil + L-3,4-Dihydroxybutan-2-one 4-phosphate => 6,7-Dimethyl-8-(D-ribityl)lumazine. 5-Amino-6-(1-D-ribitylamino)uracil + L-3,4-Dihydroxybutan-2-one 4-phosphate <=> 6,7-Dimethyl-8-(D-ribityl)lumazine + 2 H2O + Orthophosphate (R04457, EC 2.5.1.78). Catalysed by 6,7-dimethyl-8-ribityllumazine synthase: J4864_10590.
7. 6,7-Dimethyl-8-(D-ribityl)lumazine => Riboflavin. 2 6,7-Dimethyl-8-(D-ribityl)lumazine <=> Riboflavin + 5-Amino-6-(1-D-ribitylamino)uracil (R00066, EC 2.5.1.9). Catalysed by riboflavin synthase: J4864_08415.
8. Riboflavin => FMN. Reaction R00549.
9. FMN => FAD. Reaction R00161.
